Phytohormone action > signalling peptides > CRP (cysteine-rich-peptide) category > EPF/EPFL-peptide activity > ERF-peptide receptor (ER)
Lactuca sativa, MapMan bin assignment (PLAZA 5.0)

Identifier: 11.10.2.3.2
Parent bin: Phytohormone action > signalling peptides > CRP (cysteine-rich-peptide) category > EPF/EPFL-peptide activity

Genes assigned to this bin (2):
- Lsat_1_v5_gn_9_52781
- Lsat_1_v5_gn_8_70621
